EMBL GEMs Desulfatitalea tepidiphila S28bF: Nucleotides
Organism: Desulfatitalea tepidiphila S28bF
3 reactions and 3 genes.
The model file names no subsystems; reactions are grouped by the subsystem or pathway that their identifiers have in BiGG, VMH, KEGG or MetaCyc, so a group may be only a fragment of its pathway.

1. Adenylate kinase
   CMP + CTP <-> 2 CDP  (cytosol)
   Genes: WP_054031576.1

2. Adenylate kinase
   CTP + DCMP <-> CDP + DCDP  (cytosol)
   Genes: WP_054031576.1

3. Sulfate adenylyltransferase, EC 2.7.7.4
   ATP + H+ + Sulfate -> Adenosine 5'-phosphosulfate + Diphosphate  (cytosol)
   Genes: WP_054029370.1 or WP_054031706.1

Genes: WP_054031576.1, WP_054029370.1, WP_054031706.1